Phosphatidylethanolamine biosynthesis in Sulfurimonas denitrificans DSM 1251

Class: Phospholipid metabolism. Proteins placed by automatic annotation (unreviewed entries).

Other members. Genes: Suden_1033 (Q30RS0)
